Starch and sucrose metabolism in Bacteroides zoogleoformans
Subsystem of 28119.4 (emmamglass/ProbioticsAndWomensHealth), a genome-scale metabolic model of Bacteroides zoogleoformans. It holds 11 reactions and 21 genes.
The model file names no subsystems; reactions are grouped by the subsystem or pathway that their identifiers have in BiGG, VMH, KEGG or MetaCyc, so a group may be only a fragment of its pathway.
The model names genes by KEGG entries, such as mmob:F6R98_06695. These are probably homologs, not this organism's own genes.

- Glucose-1-phosphate + Amylose <=> Phosphate + Starch in the cytosol. 1,4-alpha-D-Glucan:orthophosphate alpha-D-glucosyltransferase (EC 2.4.1.1), encoded by mmob:F6R98_06695 or bzg:C4H11_03355 or ttz:FHG85_03040 or bzg:C4H11_00595 or bzg:C4H11_11540.
- D-Glucoside + H2O <=> ROH + D-Glucose in the cytosol. D-Glucoside glucohydrolase (EC 3.2.1.21), encoded by bzg:C4H11_06930 or bzg:C4H11_08830 or bfs:BF9343_2818 or lpk:LACPI_0678.
- TRHL + H2O <=> 2 D-Glucose in the cytosol. Alpha,Alpha-Trehalase (Vacuolar) (EC 3.2.1.28), encoded by msv:Mesil_0668.
- CELB + H2O <=> 2 beta-D-Glucose in the cytosol. Cellobiose Glucohydrolase (EC 3.2.1.21), encoded by bzg:C4H11_06930 or bzg:C4H11_08830 or bfs:BF9343_2818 or lpk:LACPI_0678.
- H2O + Sucrose <=> FRUCTOSE + ALPHA-D-GLUCOSE in the cytosol. R06088 (EC 3.2.1.20, 3.2.1.26, 3.2.1.48), encoded by rmg:Rhom172_0473 or gwc:GWCH70_0704.
- Maltose + H2O <=> 2 ALPHA-D-GLUCOSE in the cytosol. maltose glucohydrolase (EC 3.2.1.20), encoded by rmg:Rhom172_0473 or gwc:GWCH70_0704.
- beta-D-Glucose 1-phosphate + ALPHA-D-GLUCOSE => Phosphate + Maltose in the cytosol. Maltose:phosphate 1-beta-D-glucosyltransferase (EC 2.4.1.8), encoded by bzg:C4H11_13435.
- ATP + FRUCTOSE <=> ADP + H+ + 6-O-phosphonato-beta-D-fructofuranose in the cytosol. Hexokinase (EC 2.7.1.1, 2.7.1.4), encoded by bzg:C4H11_05065 or bzg:C4H11_07635 or bzg:C4H11_04880.
- UDPglucuronate <=> UDPgalacturonate in the cytosol. UDP glucuronic epimerase (EC 5.1.3.6), encoded by bzg:C4H11_04410 or deo:CAY53_10930.
- H+ + UDPglucuronate => UDP-xylose + CO2 in the cytosol. Udp-Glucuronate Decarboxylase (EC 4.1.1.35), encoded by bzg:C4H11_12285.
- beta-D-Glucose 1-phosphate <=> beta-D-Glucose 6-phosphate in the cytosol. beta-D-Glucose 1-phosphate 1,6-phosphomutase (EC 5.4.2.6), encoded by bzg:C4H11_02055 or dys:G7050_16085.